Gut microbiome atlas model msp_1667: Ubiquinone and other terpenoid-quinone biosynthesis
Organism: unclassified Christensenellaceae-Catabacteriaceae (metagenomic species pangenome msp_1667)
5 reactions.
The model file names no subsystems; reactions are grouped by the subsystem or pathway that their identifiers have in BiGG, VMH, KEGG or MetaCyc, so a group may be only a fragment of its pathway.

1. L-Tyrosine:2-oxoglutarate aminotransferase (rxn00527), EC 2.6.1.1, 2.6.1.1, 2.6.1.9, 2.6.1.5, 2.6.1.57, 2.6.1.9
   2-Oxoglutarate + L-Tyrosine <=> L-Glutamate + p-hydroxyphenylpyruvate  (cytosol)

2. rxn03397, EC 2.1.1.-
   S-Adenosyl-L-methionine + 2-Octaprenyl-6-methoxy-1,4-benzoquinone => S-Adenosyl-homocysteine + H+ + 2-Octaprenyl-3-methyl-6-methoxy-1,4-benzoquinone  (cytosol)

3. rxn04674, EC 2.1.1.-
   S-Adenosyl-L-methionine + Demethylphylloquinone => S-Adenosyl-homocysteine + H+ + Vitamin K1  (cytosol)

4. s-adenosylmethione:2-demethylmenaquinol methyltransferase (rxn06831), EC 2.1.1.-
   S-Adenosyl-L-methionine + H+ + 2dmmq7 => S-Adenosyl-homocysteine + mql7  (cytosol)

5. 2-succinyl-6-hydroxy-2,4-cyclohexadiene-1-carboxylate synthase (rxn11703), EC 4.2.99.20
   2-Succinyl-5-enolpyruvyl-6-hydroxy-3-cyclohexene-1-carboxylate => Pyruvate + SHCHC  (cytosol)